One subsystem of EMBL GEMs Micromonospora auratinigra DSM 44815, a genome-scale metabolic model of Micromonospora auratinigra DSM 44815: 7 reactions and 12 genes.
The model file names no subsystems; reactions are grouped by the subsystem or pathway that their identifiers have in BiGG, VMH, KEGG or MetaCyc, so a group may be only a fragment of its pathway.

reaction | equation | compartment | EC | gene rule | PMID
Alanine racemase | L-Alanine <=> D-Alanine | cytosol | 5.1.1.1 | WP_091666066.1 | -
D-Amino acid dehydrogenase | D-Alanine + Flavin adenine dinucleotide oxidized + H2O => Flavin adenine dinucleotide reduced + Ammonium + Pyruvate | cytosol | 1.4.99.1 | WP_091658846.1 | -
L-alanine transaminase | 2-Oxoglutarate + L-Alanine <=> L-Glutamate + Pyruvate | cytosol | 2.6.1.2 | WP_091662257.1 or WP_091672031.1 | -
Aspartate transaminase | 2-Oxoglutarate + L-Aspartate <=> L-Glutamate + Oxaloacetate | cytosol | 2.6.1.1 | WP_091662203.1 or WP_091662712.1 | -
L-asparaginase | L-Asparagine + H2O => L-Aspartate + Ammonium | cytosol | 3.5.1.38 | WP_091672111.1 | -
Asparagine synthase (glutamine-hydrolysing) | L-Aspartate + ATP + L-Glutamine + H2O => AMP + L-Asparagine + L-Glutamate + H+ + Diphosphate | cytosol | 6.3.5.4 | WP_091656076.1 or WP_091658382.1 or WP_091670445.1 or WP_091672839.1 | -
L-aspartate oxidase | L-Aspartate + H2O + O2 => Hydrogen peroxide + Ammonium + Oxaloacetate | cytosol | 1.4.3.2 | WP_091666930.1 | -

Genes: WP_091666066.1, WP_091662257.1, WP_091672031.1, WP_091672111.1, WP_091656076.1, WP_091658382.1, WP_091670445.1, WP_091672839.1, WP_091666930.1, WP_091662203.1, WP_091662712.1, WP_091658846.1

Subsystem: Alanine and Aspartate Metabolism